# Valine, leucine and isoleucine biosynthesis - Rhodospirillum centenum
KEGG pathway rce00290
Organism: Rhodospirillum centenum (Prokaryotes > Bacteria > Alphaproteobacteria > Rhodospirillum)
Genes are placed on KEGG's reference pathway by orthology. The organism may not use every step.
Class: Metabolism > Amino acid metabolism

Valine/isoleucine biosynthesis, pyruvate => valine / 2-oxobutanoate => isoleucine (module M00019, complete in this genome):
1) Pyruvate => (S)-2-Acetolactate. (S)-2-Acetolactate + CO2 <=> 2 Pyruvate (R00226, EC 2.2.1.6). Catalysed by acetolactate synthase I/II/III large subunit: ilvI (RC1_1975), ilvG (RC1_1479), ilvB (RC1_0235), RC1_1775; acetolactate synthase I/III small subunit: ilvH (RC1_1974).
2) (S)-2-Acetolactate <=> 3-Hydroxy-3-methyl-2-oxobutanoic acid (R05071, EC 1.1.1.86). Catalysed by ketol-acid reductoisomerase: ilvC (RC1_1973).
3) 3-Hydroxy-3-methyl-2-oxobutanoic acid <=> (R)-2,3-Dihydroxy-3-methylbutanoate. (R)-2,3-Dihydroxy-3-methylbutanoate + NADP+ <=> 3-Hydroxy-3-methyl-2-oxobutanoic acid + NADPH + H+ (R04440, EC 1.1.1.86). Catalysed by ketol-acid reductoisomerase: ilvC.
Alternative to steps 2-3: (S)-2-Acetolactate => (R)-2,3-Dihydroxy-3-methylbutanoate. (R)-2,3-Dihydroxy-3-methylbutanoate + NADP+ <=> (S)-2-Acetolactate + NADPH + H+ (R04439, EC 1.1.1.86). Catalysed by ketol-acid reductoisomerase: ilvC.
4) (R)-2,3-Dihydroxy-3-methylbutanoate => 3-Methyl-2-oxobutanoic acid. (R)-2,3-Dihydroxy-3-methylbutanoate <=> 3-Methyl-2-oxobutanoic acid + H2O (R04441, EC 4.2.1.9). Catalysed by dihydroxy-acid dehydratase: ilvD (RC1_1163).
5) 3-Methyl-2-oxobutanoic acid => L-Valine. L-Valine + 2-Oxoglutarate <=> 3-Methyl-2-oxobutanoic acid + L-Glutamate (R01214, EC 2.6.1.42). Catalysed by branched-chain amino acid aminotransferase: ilvE (RC1_0573), ilvE (RC1_1891).
6) New starting compound: 2-Oxobutanoate => (S)-2-Aceto-2-hydroxybutanoate. Pyruvate + 2-Oxobutanoate <=> (S)-2-Aceto-2-hydroxybutanoate + CO2 (R08648, EC 2.2.1.6). Catalysed by acetolactate synthase I/II/III large subunit: ilvI, ilvG, ilvB, RC1_1775; acetolactate synthase I/III small subunit: ilvH.
7) (S)-2-Aceto-2-hydroxybutanoate <=> (R)-3-Hydroxy-3-methyl-2-oxopentanoate (R05069, EC 1.1.1.86). Catalysed by ketol-acid reductoisomerase: ilvC.
8) (R)-3-Hydroxy-3-methyl-2-oxopentanoate <=> (R)-2,3-Dihydroxy-3-methylpentanoate. (R)-2,3-Dihydroxy-3-methylpentanoate + NADP+ <=> (R)-3-Hydroxy-3-methyl-2-oxopentanoate + NADPH + H+ (R05068, EC 1.1.1.86). Catalysed by ketol-acid reductoisomerase: ilvC.
9) (R)-2,3-Dihydroxy-3-methylpentanoate => (S)-3-Methyl-2-oxopentanoic acid. (R)-2,3-Dihydroxy-3-methylpentanoate <=> (S)-3-Methyl-2-oxopentanoic acid + H2O (R05070, EC 4.2.1.9). Catalysed by dihydroxy-acid dehydratase: ilvD.
10) (S)-3-Methyl-2-oxopentanoic acid => L-Isoleucine. L-Isoleucine + 2-Oxoglutarate <=> (S)-3-Methyl-2-oxopentanoic acid + L-Glutamate (R02199, EC 2.6.1.42). Catalysed by branched-chain amino acid aminotransferase: ilvE.

Leucine biosynthesis, 2-oxoisovalerate => 2-oxoisocaproate (module M00432, complete in this genome):
1) 3-Methyl-2-oxobutanoic acid + Acetyl-CoA => alpha-Isopropylmalate. alpha-Isopropylmalate + CoA <=> Acetyl-CoA + 3-Methyl-2-oxobutanoic acid + H2O (R01213, EC 2.3.3.13). Catalysed by 2-isopropylmalate synthase: leuA (RC1_1969), RC1_0977.
2) alpha-Isopropylmalate <=> (2R,3S)-3-Isopropylmalate. alpha-Isopropylmalate <=> 2-Isopropylmaleate + H2O (R03968, EC 4.2.1.33). Catalysed by 3-isopropylmalate/(R)-2-methylmalate dehydratase large subunit: leuC (RC1_2333); 3-isopropylmalate/(R)-2-methylmalate dehydratase small subunit: leuD (RC1_3961). Then: (2R,3S)-3-Isopropylmalate <=> 2-Isopropylmaleate + H2O (R04001, EC 4.2.1.33). Catalysed by 3-isopropylmalate/(R)-2-methylmalate dehydratase large subunit: leuC; 3-isopropylmalate/(R)-2-methylmalate dehydratase small subunit: leuD.
3) (2R,3S)-3-Isopropylmalate => 4-Methyl-2-oxopentanoate. (2R,3S)-3-Isopropylmalate + NAD+ <=> (2S)-2-Isopropyl-3-oxosuccinate + NADH + H+ (R04426, EC 1.1.1.85). Catalysed by 3-isopropylmalate dehydrogenase: leuB (RC1_3962). Then: 4-Methyl-2-oxopentanoate + CO2 <=> (2S)-2-Isopropyl-3-oxosuccinate (R01652). Non-enzymatic.

Isoleucine biosynthesis, pyruvate => 2-oxobutanoate (module M00535, partly present):
1) Pyruvate => (R)-2-Methylmalate. Reaction R07399. No gene is listed for this step.
2) (R)-2-Methylmalate => 2-Methylmaleate. (R)-2-Methylmalate <=> 2-Methylmaleate + H2O (R03896, EC 4.2.1.35). Catalysed by 3-isopropylmalate/(R)-2-methylmalate dehydratase large subunit: leuC; 3-isopropylmalate/(R)-2-methylmalate dehydratase small subunit: leuD.
3) 2-Methylmaleate => D-erythro-3-Methylmalate. 2-Methylmaleate + H2O <=> D-erythro-3-Methylmalate (R03898, EC 4.2.1.35). Catalysed by 3-isopropylmalate/(R)-2-methylmalate dehydratase large subunit: leuC; 3-isopropylmalate/(R)-2-methylmalate dehydratase small subunit: leuD.
4) D-erythro-3-Methylmalate => 2-Oxobutanoate. 2-Oxobutanoate + CO2 + NADH + H+ <=> D-erythro-3-Methylmalate + NAD+ (R00994, EC 1.1.1.85). Catalysed by 3-isopropylmalate dehydrogenase: leuB.

Further reactions:
L-Threonine => 2-Oxobutanoate. L-Threonine <=> 2-Oxobutanoate + Ammonia (R00996, EC 4.3.1.19). Catalysed by threonine dehydratase: RC1_0779, ilvA (RC1_3167).
3-Methyl-2-oxobutanoic acid => L-Valine. L-Valine + H2O + NAD+ <=> 3-Methyl-2-oxobutanoic acid + Ammonia + NADH + H+ (R01434, EC 1.4.1.9). Catalysed by leucine dehydrogenase: RC1_1776.
(S)-3-Methyl-2-oxopentanoic acid => L-Isoleucine. L-Isoleucine + NAD+ + H2O <=> (S)-3-Methyl-2-oxopentanoic acid + Ammonia + NADH + H+ (R02196, EC 1.4.1.9). Catalysed by leucine dehydrogenase: RC1_1776.
L-Leucine <=> 4-Methyl-2-oxopentanoate. L-Leucine + H2O + NAD+ <=> 4-Methyl-2-oxopentanoate + Ammonia + NADH + H+ (R01088, EC 1.4.1.9). Catalysed by leucine dehydrogenase: RC1_1776.
L-Leucine <=> 4-Methyl-2-oxopentanoate. L-Leucine + 2-Oxoglutarate <=> 4-Methyl-2-oxopentanoate + L-Glutamate (R01090, EC 2.6.1.42). Catalysed by branched-chain amino acid aminotransferase: ilvE.

Modules complete in this genome:
Valine/isoleucine biosynthesis, pyruvate => valine / 2-oxobutanoate => isoleucine (M00019)
Isoleucine biosynthesis, threonine => 2-oxobutanoate => isoleucine (M00570)
Leucine biosynthesis, 2-oxoisovalerate => 2-oxoisocaproate (M00432)
